MapMan bin: Cell cycle organisation > mitosis and meiosis > chromosome segregation
Species: Brachypodium distachyon
Database: MapMan bin assignment (PLAZA 5.0)
Identifier: 13.3.2
Parent bin: Cell cycle organisation > mitosis and meiosis
Child terms with annotated genes: Cell cycle organisation > mitosis and meiosis > chromosome segregation > prospindle assembly factor (TPX2) (1); Cell cycle organisation > mitosis and meiosis > chromosome segregation > centromere assembly and maintenance (8); Cell cycle organisation > mitosis and meiosis > chromosome segregation > kinetochore proteins (10); Cell cycle organisation > mitosis and meiosis > chromosome segregation > microtubule destabilizing motor protein (Kinesin-13) (3)

Cell cycle organisation > mitosis and meiosis > chromosome segregation > prospindle assembly factor (TPX2) (1):
LOC100842911

Cell cycle organisation > mitosis and meiosis > chromosome segregation > centromere assembly and maintenance (8):
Bradi1g03461 Bradi2g21812 LOC100822167 LOC100827224 LOC100828113 LOC100830427 LOC100832997 LOC100838737

Cell cycle organisation > mitosis and meiosis > chromosome segregation > kinetochore proteins (10):
- LOC100829728 (kinetochore protein NDC80 homolog)
- LOC100843844 (kinetochore protein Nuf2)
- LOC100840130 (kinetochore protein ndc80-like)
- LOC100841431 (probable kinetochore protein SPC25)
- LOC100824249 (uncharacterized LOC100824249)
- LOC100833258 (kinetochore protein Nuf2)
- LOC100832675 (protein MIS12 homolog)
- LOC100845382 (centromere protein C)
- LOC100824076 (probable kinetochore protein SPC25)
- Bradi4g22883

Cell cycle organisation > mitosis and meiosis > chromosome segregation > microtubule destabilizing motor protein (Kinesin-13) (3):
- LOC100846194 (kinesin-like protein KIN-13A)
- LOC100821091 (kinesin-like protein KIN-13A)
- LOC100838180 (kinesin-like protein KIN-13B)
